Pathway: Mycolic acid biosynthesis - Streptomyces hygroscopicus subsp. jinggangensis TL01
KEGG pathway sho00074
Organism: Streptomyces hygroscopicus subsp. jinggangensis TL01 (Prokaryotes > Bacteria > Actinomycetota > Streptomyces)
Derived from the reference map by orthology, which does not show that the pathway is active here.
Class: Metabolism > Lipid metabolism

Mycolic acids are alpha-alkyl, beta-hydroxy long-chain fatty acids, which are essential components of the cell walls of mycobacteria and related bacteria such as Nocardia and Rhodococcus. The structures of mycolic acids are composed of a meromycolic chain and an alpha-branch. Functional groups and carbon chain lengths vary depending on the genus, species and strain levels of bacteria. Corynebacteria also synthesize mycolic acids, called corynomycolic acids, which are shorter and less modified than mycobacterial mycolic acids. In mycobacteria, the biosynthetic pathway starts with de novo synthesis and elongation of fatty acids by FAS I and FAS II, respectively. FAS II products undergo further elongation, desaturation and modification to produce meromycolic acids, while carboxylation of very-long-chain acyl-CoA further elongated by FAS I yields carboxyacyl-CoA (alpha-branch). Mycolic beta-ketoester formed by condensation of the activated meromycolic chain and the carboxylated acyl chain, upon reduction, leads to the mature mycolate, TMM (trehalose monomycolate). Mycolyltransferase (Ag85) then catalyzes the transfer of a mycolate from TMM to the cell wall arabinogalactan and to other TMMs to form mAGP and TDM (trehalose dimycolate), respectively.

[Reactions]
Acetyl-CoA => Malonyl-CoA. ATP + Acetyl-CoA + HCO3- <=> ADP + Orthophosphate + Malonyl-CoA (R00742, EC 6.4.1.2). Catalysed by acetyl-CoA/propionyl-CoA/long-chain acyl-CoA carboxylase, biotin carboxylase, biotin carboxyl carrier protein: SHJGH_5797.
Malonyl-CoA + Acyl-carrier protein => Malonyl-[acyl-carrier protein]. Malonyl-CoA + Acyl-carrier protein <=> CoA + Malonyl-[acyl-carrier protein] (R01626, EC 2.3.1.39). Catalysed by [acyl-carrier-protein] S-malonyltransferase: SHJGH_1680, SHJGH_3641.
Long-chain trans-2-enoyl-[acyl-carrier protein] => Long-chain acyl-[acyl-carrier protein]. Long-chain acyl-[acyl-carrier protein] + NAD+ <=> Long-chain trans-2-enoyl-[acyl-carrier protein] + NADH + H+ (R13261, EC 1.3.1.118). Catalysed by meromycolic acid enoyl-[acyl-carrier protein] reductase: SHJGH_3030.
Very-long-chain trans-2-enoyl-[acyl-carrier protein] => Very-long-chain acyl-[acyl-carrier protein]. Very-long-chain acyl-[acyl-carrier protein] + NAD+ <=> Very-long-chain trans-2-enoyl-[acyl-carrier protein] + NADH + H+ (R13265, EC 1.3.1.118). Catalysed by meromycolic acid enoyl-[acyl-carrier protein] reductase: SHJGH_3030.
Ultra-long-chain mono-unsaturated trans-2-enoyl-[acyl-carrier protein] => Ultra-long-chain mono-unsaturated acyl-[acyl-carrier protein]. Ultra-long-chain mono-unsaturated acyl-[acyl-carrier protein] + NAD+ <=> Ultra-long-chain mono-unsaturated trans-2-enoyl-[acyl-carrier protein] + NADH + H+ (R13269, EC 1.3.1.118). Catalysed by meromycolic acid enoyl-[acyl-carrier protein] reductase: SHJGH_3030.
Ultra-long-chain di-unsaturated trans-2-enoyl-[acyl-carrier protein] => Ultra-long-chain di-unsaturated acyl-[acyl-carrier protein]. Ultra-long-chain di-unsaturated acyl-[acyl-carrier protein] + NAD+ <=> Ultra-long-chain di-unsaturated trans-2-enoyl-[acyl-carrier protein] + NADH + H+ (R13273, EC 1.3.1.118). Catalysed by meromycolic acid enoyl-[acyl-carrier protein] reductase: SHJGH_3030.
Very-long-chain acyl-CoA => Very-long-chain alpha-carboxyacyl-CoA. ATP + Very-long-chain acyl-CoA + HCO3- <=> ADP + Orthophosphate + Very-long-chain alpha-carboxyacyl-CoA (R13256, EC 6.4.1.-). Catalysed by acetyl-CoA/propionyl-CoA/long-chain acyl-CoA carboxylase, biotin carboxylase, biotin carboxyl carrier protein: SHJGH_5797; propionyl-CoA/long-chain acyl-CoA carboxylase carboxyl transferase subunit: SHJGH_5802; acyl-CoA carboxylase epsilon subunit: SHJGH_5801.
Apo-[acyl-carrier protein] => Acyl-carrier protein. CoA + Apo-[acyl-carrier protein] <=> Adenosine 3',5'-bisphosphate + Acyl-carrier protein (R01625, EC 2.7.8.7). Catalysed by holo-[acyl-carrier protein] synthase: SHJGH_5602; enterobactin synthetase component D / holo-[acyl-carrier protein] synthase: SHJGH_7346.

[Other genes on the map]
/: holo-[acyl-carrier protein] synthase [EC:6.3.2.14 2.7.8.7]
SHJGH_0141: hypothetical protein [K02078]
SHJGH_1096: putative nikkomycin biosynthesis protein SanT (bidomain protein) [K02078]
SHJGH_1477: hypothetical protein [K02078]
SHJGH_3643: putative acyl carrier protein [K02078]
SHJGH_5682: phosphopantetheine-binding protein [K02078]
SHJGH_5697: putative acyl carrier protein [K02078]
SHJGH_8519: phosphopantetheine-binding protein [K02078]
SHJGH_7376: acyl-ACP desaturase [K03921; EC 1.14.19.2, 1.14.19.11, 1.14.19.26]

[Compounds on the reference map, across all species]
Acetyl-CoA; D-Glucose; Malonyl-CoA; Acyl-carrier protein; alpha,alpha-Trehalose; Malonyl-[acyl-carrier protein]; Long-chain acyl-CoA; Apo-[acyl-carrier protein]; Long-chain acyl-[acyl-carrier protein]; Very-long-chain acyl-CoA; Glucose monomycolate; Very-long-chain alpha-carboxyacyl-CoA; Long-chain 3-oxoacyl-[acyl-carrier protein]; Long-chain (3R)-3-hydroxyacyl-[acyl-carrier protein]; Long-chain trans-2-enoyl-[acyl-carrier protein]; Very-long-chain acyl-[acyl-carrier protein]; Very-long-chain 3-oxoacyl-[acyl-carrier protein]; Very-long-chain (3R)-3-hydroxyacyl-[acyl-carrier protein]; Very-long-chain trans-2-enoyl-[acyl-carrier protein]; Ultra-long-chain mono-unsaturated acyl-[acyl-carrier protein]; Ultra-long-chain mono-unsaturated 3-oxo-fatty acyl-[acyl-carrier protein]; Ultra-long-chain mono-unsaturated (3R)-3-hydroxyacyl-[acyl-carrier protein]; Ultra-long-chain mono-unsaturated trans-2-enoyl-[acyl-carrier protein]; Ultra-long-chain di-unsaturated acyl-[acyl-carrier protein]; Ultra-long-chain di-unsaturated 3-oxo-fatty acyl-[acyl-carrier protein]; Ultra-long-chain di-unsaturated (3R)-3-hydroxyacyl-[acyl-carrier protein]; Ultra-long-chain di-unsaturated trans-2-enoyl-[acyl-carrier protein]; Meromycolic acid; Meromycoloyl-[acp Pks13]; Trehalose mycolic-beta-ketoester; Trehalose monomycolate; Trehalose dimycolate; Mycolic acid; mAGP

[Related pathways]
Fatty acid biosynthesis; Starch and sucrose metabolism
